A KEGG organism pathway
Organism: Xiphophorus maculatus (southern platyfish) (Eukaryotes > Animals > Fishes > other Teleostei)
Genes are placed on KEGG's reference pathway by orthology. The organism may not use every step.

Reaction sequence 1
1) Lactosylceramide => Lc3Cer. UDP-N-acetyl-D-glucosamine + Lactosylceramide <=> UDP + Lc3Cer (R05971, EC 2.4.1.206). Catalysed by beta-1,3-N-acetylglucosaminyltransferase 5: b3gnt5b (102225193), b3gnt5a (102236464).
2) Lc3Cer => Lc4Cer. UDP-D-galactose + Lc3Cer <=> UDP + Lc4Cer (R06006, EC 2.4.1.86). Catalysed by beta-1,3-galactosyltransferase 1: b3galt1b (102234114), 102235332; beta-1,3-galactosyltransferase 2: b3galt2 (102218609), 102222385, 102223698, 102224213, 102227686, 102228447, 102234878, 111608381, 111608531.

Further reactions
  Lc3Cer => Paragloboside. UDP-D-galactose + Lc3Cer <=> UDP + Paragloboside (R05977, EC 2.4.1.275, 2.4.1.-). Catalysed by beta-1,4-galactosyltransferase 1: b4galt1l (102216445), 102219706, 102223611, 102224977, 102235410, 106700428, 111606172, 111606205, 111606296; beta-1,4-galactosyltransferase 2: b4galt2 (102231933); beta-1,4-galactosyltransferase 3: si:dkey-199f5.8 (102233588), b4galt3 (102233843); beta-1,4-galactosyltransferase 4: b4galt4 (102221477).
  Lc4Cer => 3'-isoLM1. CMP-N-acetylneuraminate + Lc4Cer <=> CMP + 3'-isoLM1 (R06153, EC 2.4.3.6). Catalysed by N-acetyllactosaminide alpha-2,3-sialyltransferase (sialyltransferase 6): st3gal3b (102237009); beta-galactoside alpha-2,3-sialyltransferase (sialyltransferase 4C): st3gal4 (102237457).
  Paragloboside => nLc5Cer. UDP-N-acetyl-D-glucosamine + Paragloboside <=> UDP + nLc5Cer (R05975, EC 2.4.1.149). Catalysed by N-acetyllactosaminide beta-1,3-N-acetylglucosaminyltransferase: 102221480, b3gnt2b (102230398), 102233570, 102237208; beta-1,3-N-acetylglucosaminyltransferase 3: 102222047, 102226121, b3gnt3 (102235218), 111606492.
  nLc5Cer => nLc6Cer. UDP-D-galactose + nLc5Cer <=> UDP + nLc6Cer (R06033, EC 2.4.1.-). Catalysed by beta-1,4-galactosyltransferase 1: b4galt1l, 102219706, 102223611, 102224977, 102235410, 106700428, 111606172, 111606205, 111606296; beta-1,4-galactosyltransferase 3: si:dkey-199f5.8, b4galt3; beta-1,4-galactosyltransferase 4: b4galt4.
  nLc6Cer => nLc7Cer. UDP-N-acetyl-D-glucosamine + nLc6Cer <=> UDP + nLc7Cer (R05974, EC 2.4.1.149). Catalysed by N-acetyllactosaminide beta-1,3-N-acetylglucosaminyltransferase: 102221480, b3gnt2b, 102233570, 102237208; beta-1,3-N-acetylglucosaminyltransferase 3: 102222047, 102226121, b3gnt3, 111606492.
  VI2Fuc-nLc6 => (Gal)3 (Glc)1 (GlcNAc)2 (LFuc)2 (Cer)1. GDP-L-fucose + VI2Fuc-nLc6 <=> GDP + G00081 (R06076, EC 2.4.1.152). Catalysed by 4-galactosyl-N-acetylglucosaminide 3-alpha-L-fucosyltransferase: 102222498, 102225778, 102231995, 111612181; galactoside alpha-1,3-fucosyltransferase 4: 102219176.
  (Gal)3 (Glc)1 (GlcNAc)2 (LFuc)2 (Cer)1 => Trifucosyl Lewis y. GDP-L-fucose + G00081 <=> GDP + Trifucosyl Lewis y (R06227, EC 2.4.1.152, 2.4.1.-). Catalysed by 4-galactosyl-N-acetylglucosaminide 3-alpha-L-fucosyltransferase: 102222498, 102225778, 102231995, 111612181; galactoside alpha-1,3-fucosyltransferase 4: 102219176.
  nLc6Cer => V3Fuc-nLc6Cer. GDP-L-fucose + nLc6Cer <=> GDP + V3Fuc-nLc6Cer (R06038, EC 2.4.1.152, 2.4.1.-). Catalysed by 4-galactosyl-N-acetylglucosaminide 3-alpha-L-fucosyltransferase: 102222498, 102225778, 102231995, 111612181; galactoside alpha-1,3-fucosyltransferase 4: 102219176.
  V3Fuc-nLc6Cer => V3Fuc,III3Fuc-nLc6Cer. GDP-L-fucose + V3Fuc-nLc6Cer <=> GDP + V3Fuc,III3Fuc-nLc6Cer (R06221, EC 2.4.1.152, 2.4.1.-). Catalysed by 4-galactosyl-N-acetylglucosaminide 3-alpha-L-fucosyltransferase: 102222498, 102225778, 102231995, 111612181; galactoside alpha-1,3-fucosyltransferase 4: 102219176.
  nLc6Cer => III3Fuc-nLc6Cer. GDP-L-fucose + nLc6Cer <=> GDP + III3Fuc-nLc6Cer (R06230, EC 2.4.1.152, 2.4.1.-). Catalysed by 4-galactosyl-N-acetylglucosaminide 3-alpha-L-fucosyltransferase: 102222498, 102225778, 102231995, 111612181; galactoside alpha-1,3-fucosyltransferase 4: 102219176.
  IV2Fuc-nLc4Cer => III3,IV2Fuc-nLc4Cer. GDP-L-fucose + IV2Fuc-nLc4Cer <=> GDP + III3,IV2Fuc-nLc4Cer (R06095, EC 2.4.1.152, 2.4.1.-). Catalysed by 4-galactosyl-N-acetylglucosaminide 3-alpha-L-fucosyltransferase: 102222498, 102225778, 102231995, 111612181; galactoside alpha-1,3-fucosyltransferase 4: 102219176.
  Paragloboside => III3Fuc-nLc4Cer. GDP-L-fucose + Paragloboside <=> GDP + III3Fuc-nLc4Cer (R06025, EC 2.4.1.152, 2.4.1.-). Catalysed by 4-galactosyl-N-acetylglucosaminide 3-alpha-L-fucosyltransferase: 102222498, 102225778, 102231995, 111612181; galactoside alpha-1,3-fucosyltransferase 4: 102219176.
  Sialyl-3-paragloboside => 3',8'-LD1. CMP-N-acetylneuraminate + Sialyl-3-paragloboside <=> CMP + 3',8'-LD1 (R06032, EC 2.4.3.8). Catalysed by alpha-N-acetylneuraminate alpha-2,8-sialyltransferase (sialyltransferase 8A): st8sia1 (102218717).
  Sialyl-3-paragloboside => IV3NeuAc,III3Fuc-nLc4Cer. GDP-L-fucose + Sialyl-3-paragloboside <=> GDP + IV3NeuAc,III3Fuc-nLc4Cer (R06075, EC 2.4.1.-). Catalysed by galactoside alpha-1,3-fucosyltransferase 4: 102219176; galactoside alpha-1,3-fucosyltransferase 7: fut7 (102217417).
  nLc8Cer => (Gal)4 (Glc)1 (GlcNAc)3 (LFuc)1 (Cer)1. GDP-L-fucose + nLc8Cer <=> GDP + G00084 (R06039, EC 2.4.1.152, 2.4.1.-). Catalysed by 4-galactosyl-N-acetylglucosaminide 3-alpha-L-fucosyltransferase: 102222498, 102225778, 102231995, 111612181; galactoside alpha-1,3-fucosyltransferase 4: 102219176.
  (Gal)4 (Glc)1 (GlcNAc)3 (LFuc)1 (Cer)1 => (Gal)4 (Glc)1 (GlcNAc)3 (LFuc)2 (Cer)1. GDP-L-fucose + G00084 <=> GDP + G00085 (R06222, EC 2.4.1.152, 2.4.1.-). Catalysed by 4-galactosyl-N-acetylglucosaminide 3-alpha-L-fucosyltransferase: 102222498, 102225778, 102231995, 111612181; galactoside alpha-1,3-fucosyltransferase 4: 102219176.
  (Gal)4 (Glc)1 (GlcNAc)3 (LFuc)2 (Cer)1 => (Gal)4 (Glc)1 (GlcNAc)3 (LFuc)3 (Cer)1. GDP-L-fucose + G00085 <=> GDP + G00086 (R06224, EC 2.4.1.152, 2.4.1.-). Catalysed by 4-galactosyl-N-acetylglucosaminide 3-alpha-L-fucosyltransferase: 102222498, 102225778, 102231995, 111612181; galactoside alpha-1,3-fucosyltransferase 4: 102219176.

The pathway described above: Glycosphingolipid biosynthesis - lacto and neolacto series - Xiphophorus maculatus (southern platyfish)
KEGG pathway xma00601
Class: Metabolism > Glycan biosynthesis and metabolism

Modules complete in this genome
  Glycosphingolipid biosynthesis, lacto-series, LacCer => Lc4Cer (M00070)
  Glycosphingolipid biosynthesis, neolacto-series, LacCer => nLc4Cer (M00071)
